# Glycolysis / Gluconeogenesis - Aureliella helgolandensis
KEGG pathway ahel00010
Organism: Aureliella helgolandensis (Prokaryotes > Bacteria > Planctomycetota > Aureliella)
Genes are placed on KEGG's reference pathway by orthology. The organism may not use every step.
Class: Metabolism > Carbohydrate metabolism

Glycolysis is the process of converting glucose into pyruvate and generating small amounts of ATP (energy) and NADH (reducing power). It is a central pathway that produces important precursor metabolites: six-carbon compounds of glucose-6P and fructose-6P and three-carbon compounds of glycerone-P, glyceraldehyde-3P, glycerate-3P, phosphoenolpyruvate, and pyruvate. Acetyl-CoA, another important precursor metabolite, is produced by oxidative decarboxylation of pyruvate. When the enzyme genes of this pathway are examined in completely sequenced genomes, the reaction steps of three-carbon compounds from glycerone-P to pyruvate form a conserved core module, which is found in almost all organisms and which sometimes contains operon structures in bacterial genomes. Gluconeogenesis is a synthesis pathway of glucose from noncarbohydrate precursors. It is essentially a reversal of glycolysis with minor variations of alternative paths.

## Glycolysis (Embden-Meyerhof pathway), glucose => pyruvate (module M00001, complete in this genome)
(1) alpha-D-Glucose => alpha-D-Glucose 6-phosphate. ATP + alpha-D-Glucose <=> ADP + alpha-D-Glucose 6-phosphate (R01786, EC 2.7.1.2). Catalysed by glucokinase: glcK_1 (Q31a_32380), glcK_2 (Q31a_62390).
(2) alpha-D-Glucose 6-phosphate <=> D-Fructose 6-phosphate (R13199, EC 5.3.1.9). Catalysed by glucose-6-phosphate isomerase: pgi_2 (Q31a_62990), pgi_1 (Q31a_37020).
(3) D-Fructose 6-phosphate => D-Fructose 1,6-bisphosphate. ATP + D-Fructose 6-phosphate <=> ADP + D-Fructose 1,6-bisphosphate (R00756, EC 2.7.1.11). Catalysed by ATP-dependent phosphofructokinase / diphosphate-dependent phosphofructokinase: pfp_1 (Q31a_12520).
(4) D-Fructose 1,6-bisphosphate <=> Glycerone phosphate + D-Glyceraldehyde 3-phosphate (R01068, EC 4.1.2.13). Catalysed by fructose-bisphosphate aldolase, class II: fda (Q31a_25590).
(5) Glycerone phosphate <=> D-Glyceraldehyde 3-phosphate. D-Glyceraldehyde 3-phosphate <=> Glycerone phosphate (R01015, EC 5.3.1.1). Catalysed by triosephosphate isomerase (TIM): Q31a_09580.
(6) D-Glyceraldehyde 3-phosphate <=> 3-Phospho-D-glyceroyl phosphate. D-Glyceraldehyde 3-phosphate + Orthophosphate + NAD+ <=> 3-Phospho-D-glyceroyl phosphate + NADH + H+ (R01061, EC 1.2.1.12). Catalysed by glyceraldehyde 3-phosphate dehydrogenase (phosphorylating): gapA (Q31a_00200).
(7) 3-Phospho-D-glyceroyl phosphate <=> 3-Phospho-D-glycerate. ATP + 3-Phospho-D-glycerate <=> ADP + 3-Phospho-D-glyceroyl phosphate (R01512, EC 2.7.2.3). Catalysed by phosphoglycerate kinase: pgk (Q31a_45680).
(8) 3-Phospho-D-glycerate <=> 2-Phospho-D-glycerate. 2-Phospho-D-glycerate <=> 3-Phospho-D-glycerate (R01518, EC 5.4.2.11, 5.4.2.12). Catalysed by 2,3-bisphosphoglycerate-dependent phosphoglycerate mutase: pspA_1 (Q31a_01390), gpmA (Q31a_19420); 2,3-bisphosphoglycerate-independent phosphoglycerate mutase: Q31a_63030, Q31a_26570.
(9) 2-Phospho-D-glycerate <=> Phosphoenolpyruvate. 2-Phospho-D-glycerate <=> Phosphoenolpyruvate + H2O (R00658, EC 4.2.1.11). Catalysed by enolase 1/2/3: eno (Q31a_49660).
(10) Phosphoenolpyruvate => Pyruvate. ATP + Pyruvate <=> ADP + Phosphoenolpyruvate (R00200, EC 2.7.1.40). Catalysed by pyruvate kinase: pyk (Q31a_61710).

## Pyruvate oxidation, pyruvate => acetyl-CoA (module M00307, complete in this genome)
(1) Pyruvate + Thiamin diphosphate => 2-(alpha-Hydroxyethyl)thiamine diphosphate. Pyruvate + Thiamin diphosphate <=> 2-(alpha-Hydroxyethyl)thiamine diphosphate + CO2 (R00014, EC 1.2.4.1). Catalysed by pyruvate dehydrogenase E1 component: aceE (Q31a_58150).
(2) 2-(alpha-Hydroxyethyl)thiamine diphosphate + Enzyme N6-(lipoyl)lysine <=> [Dihydrolipoyllysine-residue acetyltransferase] S-acetyldihydrolipoyllysine + Thiamin diphosphate (R03270, EC 1.2.4.1). Catalysed by pyruvate dehydrogenase E1 component: aceE.
(3) [Dihydrolipoyllysine-residue acetyltransferase] S-acetyldihydrolipoyllysine <=> Acetyl-CoA + Enzyme N6-(dihydrolipoyl)lysine. Acetyl-CoA + Enzyme N6-(dihydrolipoyl)lysine <=> CoA + [Dihydrolipoyllysine-residue acetyltransferase] S-acetyldihydrolipoyllysine (R02569, EC 2.3.1.12). Catalysed by pyruvate dehydrogenase E2 component (dihydrolipoyllysine-residue acetyltransferase): pdhC (Q31a_58140).
  Alternative to steps 1-3: Pyruvate => Acetyl-CoA. Pyruvate + CoA + NAD+ <=> Acetyl-CoA + CO2 + NADH + H+ (R00209, EC 1.2.1.104). Catalysed by pyruvate dehydrogenase E1 component: aceE; dihydrolipoyl dehydrogenase: Q31a_09340, lpdA (Q31a_58170); pyruvate dehydrogenase E2 component (dihydrolipoyllysine-residue acetyltransferase): pdhC. Alternatively: 2 Reduced ferredoxin + Acetyl-CoA + CO2 + 2 H+ <=> 2 Oxidized ferredoxin + Pyruvate + CoA (R01196, EC 1.2.7.11). Catalysed by 2-oxoglutarate/2-oxoacid ferredoxin oxidoreductase subunit alpha: korA (Q31a_45670); 2-oxoglutarate/2-oxoacid ferredoxin oxidoreductase subunit beta: korB (Q31a_45660).
(4) Enzyme N6-(dihydrolipoyl)lysine <=> Enzyme N6-(lipoyl)lysine. Enzyme N6-(dihydrolipoyl)lysine + NAD+ <=> Enzyme N6-(lipoyl)lysine + NADH + H+ (R07618, EC 1.8.1.4). Catalysed by dihydrolipoyl dehydrogenase: Q31a_09340, lpdA.

## Further reactions
  alpha-D-Glucose <=> beta-D-Glucose (R01602, EC 5.1.3.3). Catalysed by aldose 1-epimerase: mro_1 (Q31a_20790), galM (Q31a_62160), mro_2 (Q31a_64940).
  beta-D-Glucose => beta-D-Glucose 6-phosphate. ATP + beta-D-Glucose <=> ADP + beta-D-Glucose 6-phosphate (R01600, EC 2.7.1.2). Catalysed by glucokinase: glcK_1, glcK_2.
  alpha-D-Glucose 6-phosphate <=> beta-D-Glucose 6-phosphate (R02739, EC 5.1.3.15, 5.3.1.9). Catalysed by glucose-6-phosphate 1-epimerase: yeaD (Q31a_59220); glucose-6-phosphate isomerase: pgi_2, pgi_1.
  alpha-D-Glucose 6-phosphate <=> beta-D-Fructose 6-phosphate (R02740, EC 5.3.1.9). Catalysed by glucose-6-phosphate isomerase: pgi_2, pgi_1.
  D-Fructose 6-phosphate <=> D-Fructose 1,6-bisphosphate. Diphosphate + D-Fructose 6-phosphate <=> Orthophosphate + D-Fructose 1,6-bisphosphate (R00764, EC 2.7.1.90). Catalysed by diphosphate-dependent phosphofructokinase: pfp_2 (Q31a_59760); ATP-dependent phosphofructokinase / diphosphate-dependent phosphofructokinase: pfp_1.
  Pyruvate <=> Phosphoenolpyruvate. ATP + Pyruvate + Orthophosphate <=> AMP + Phosphoenolpyruvate + Diphosphate (R00206, EC 2.7.9.1). Catalysed by pyruvate, orthophosphate dikinase: ppdK (Q31a_37400).
  Acetate => Acetyl-CoA. ATP + Acetate + CoA <=> AMP + Diphosphate + Acetyl-CoA (R00235, EC 6.2.1.1). Catalysed by acetyl-CoA synthetase: acsA (Q31a_04580).
  Acetaldehyde <=> Acetate. Acetaldehyde + NAD+ + H2O <=> Acetate + NADH + H+ (R00710, EC 1.2.1.3). Catalysed by aldehyde dehydrogenase (NAD+): puuC (Q31a_11380), feaB_2 (Q31a_31700).
  (S)-Lactate <=> Pyruvate. (S)-Lactate + NAD+ <=> Pyruvate + NADH + H+ (R00703, EC 1.1.1.27). Catalysed by L-lactate dehydrogenase: ldh (Q31a_02590).
  Ethanol <=> Acetaldehyde. Ethanol + NADP+ <=> Acetaldehyde + NADPH + H+ (R00746, EC 1.1.1.2). Catalysed by alcohol/geraniol dehydrogenase (NADP+): ahr (Q31a_19710).
  D-Glucose 1-phosphate <=> alpha-D-Glucose 6-phosphate (R00959, EC 5.4.2.2). Catalysed by phosphoglucomutase: pgcA (Q31a_50110).

## Modules complete in this genome
  Glycolysis, core module involving three-carbon compounds (M00002)
  Glycolysis (Embden-Meyerhof pathway), glucose => pyruvate (M00001)
  Pyruvate oxidation, pyruvate => acetyl-CoA (M00307)
